DTTP biosynthesis in Sporolactobacillus nakayamae

Class: Pyrimidine metabolism. Proteins placed by automatic annotation (unreviewed entries).

Member: thymidylate synthase (EC 2.1.1.45). Genes: thyA (SAMN02982927_00281, A0A1I2N4M3)
  dUMP + (6R)-5,10-methylene-5,6,7,8-tetrahydrofolate = 7,8-dihydrofolate + dTMP [RHEA:12104]
Member: thymidylate synthase (FAD) (EC 2.1.1.148). Genes: thyX (SAMN02982927_02932, A0A1I2V335)
  dUMP + (6R)-5,10-methylene-5,6,7,8-tetrahydrofolate + NADPH + H(+) = dTMP + (6S)-5,6,7,8-tetrahydrofolate + NADP(+) [RHEA:29043]
